Biotin biosynthesis in Streptomyces netropsis

Class: Cofactor biosynthesis. Proteins placed by automatic annotation (unreviewed entries).

Sub-pathway: 7,8-diaminononanoate from 8-amino-7-oxononanoate (SAM route)
Step 1 of 1: adenosylmethionine--8-amino-7-oxononanoate transaminase (EC 2.6.1.62). Genes: bioA (FHS38_005009, A0A7W7PGC5)
  (8S)-8-amino-7-oxononanoate + S-adenosyl-L-methionine = S-adenosyl-4-methylsulfanyl-2-oxobutanoate + (7R,8S)-7,8-diammoniononanoate [RHEA:16861]

Sub-pathway: biotin from 7,8-diaminononanoate
Step 1 of 2: dethiobiotin synthase (EC 6.3.3.3). Genes: bioD (FHS38_005008, A0A7W7PH61)
  (7R,8S)-7,8-diammoniononanoate + CO2 + ATP = (4R,5S)-dethiobiotin + ADP + phosphate + 3 H(+) [RHEA:15805]
Step 2 of 2: biotin synthase (EC 2.8.1.6). Genes: bioB (FHS38_005010, A0A7W7PHN5)
  (4R,5S)-dethiobiotin + (sulfur carrier)-SH + 2 reduced [2Fe-2S]-[ferredoxin] + 2 S-adenosyl-L-methionine = (sulfur carrier)-H + biotin + 2 5'-deoxyadenosine + 2 L-methionine + 2 oxidized [2Fe-2S]-[ferredoxin] [RHEA:22060]
